# Lysine biosynthesis - Mycobacterium paraterrae
KEGG pathway mpaa00300
Organism: Mycobacterium paraterrae (Prokaryotes > Bacteria > Actinomycetota > Mycobacterium)
Derived from the reference map by orthology, which does not show that the pathway is active here.
Class: Metabolism > Amino acid metabolism

Lysine biosynthesis, succinyl-DAP pathway, aspartate => lysine (module M00016, complete in this genome)
1. L-Aspartate => 4-Phospho-L-aspartate. ATP + L-Aspartate <=> ADP + 4-Phospho-L-aspartate (R00480, EC 2.7.2.4). Catalysed by aspartate kinase: MKK62_01090.
2. 4-Phospho-L-aspartate => L-Aspartate 4-semialdehyde. L-Aspartate 4-semialdehyde + Orthophosphate + NADP+ <=> 4-Phospho-L-aspartate + NADPH + H+ (R02291, EC 1.2.1.11). Catalysed by aspartate-semialdehyde dehydrogenase: MKK62_01095.
3. L-Aspartate 4-semialdehyde => (2S,4S)-4-Hydroxy-2,3,4,5-tetrahydrodipicolinate. L-Aspartate 4-semialdehyde + Pyruvate <=> (2S,4S)-4-Hydroxy-2,3,4,5-tetrahydrodipicolinate + H2O (R10147, EC 4.3.3.7). Catalysed by 4-hydroxy-tetrahydrodipicolinate synthase: dapA (MKK62_15445), MKK62_19385.
4. (2S,4S)-4-Hydroxy-2,3,4,5-tetrahydrodipicolinate => 2,3,4,5-Tetrahydrodipicolinate. 2,3,4,5-Tetrahydrodipicolinate + NAD+ + H2O <=> (2S,4S)-4-Hydroxy-2,3,4,5-tetrahydrodipicolinate + NADH + H+ (R04198, EC 1.17.1.8). Catalysed by 4-hydroxy-tetrahydrodipicolinate reductase: MKK62_09900, dapB (MKK62_15600). Alternatively: 2,3,4,5-Tetrahydrodipicolinate + NADP+ + H2O <=> (2S,4S)-4-Hydroxy-2,3,4,5-tetrahydrodipicolinate + NADPH + H+ (R04199, EC 1.17.1.8). Catalysed by 4-hydroxy-tetrahydrodipicolinate reductase: MKK62_09900, dapB.
5. 2,3,4,5-Tetrahydrodipicolinate => N-Succinyl-2-L-amino-6-oxoheptanedioate. Succinyl-CoA + 2,3,4,5-Tetrahydrodipicolinate + H2O <=> CoA + N-Succinyl-2-L-amino-6-oxoheptanedioate (R04365, EC 2.3.1.117). Catalysed by 2,3,4,5-tetrahydropyridine-2,6-dicarboxylate N-succinyltransferase: dapD (MKK62_06325).
6. N-Succinyl-2-L-amino-6-oxoheptanedioate <=> N-Succinyl-LL-2,6-diaminoheptanedioate. N-Succinyl-LL-2,6-diaminoheptanedioate + 2-Oxoglutarate <=> N-Succinyl-2-L-amino-6-oxoheptanedioate + L-Glutamate (R04475, EC 2.6.1.17). Catalysed by acetylornithine/N-succinyldiaminopimelate aminotransferase: MKK62_11620; N-succinyldiaminopimelate aminotransferase: MKK62_04085.
7. N-Succinyl-LL-2,6-diaminoheptanedioate => LL-2,6-Diaminoheptanedioate. N-Succinyl-LL-2,6-diaminoheptanedioate + H2O <=> Succinate + LL-2,6-Diaminoheptanedioate (R02734, EC 3.5.1.18). Catalysed by succinyl-diaminopimelate desuccinylase: dapE (MKK62_06330).
8. LL-2,6-Diaminoheptanedioate <=> meso-2,6-Diaminoheptanedioate (R02735, EC 5.1.1.7). Catalysed by diaminopimelate epimerase: dapF (MKK62_15310).
9. meso-2,6-Diaminoheptanedioate => L-Lysine. meso-2,6-Diaminoheptanedioate <=> L-Lysine + CO2 (R00451, EC 4.1.1.20). Catalysed by diaminopimelate decarboxylase: lysA (MKK62_07215).

Further reactions
* meso-2,6-Diaminoheptanedioate => UDP-N-acetylmuramoyl-L-alanyl-gamma-D-glutamyl-meso-2,6-diaminopimelate. ATP + UDP-N-acetylmuramoyl-L-alanyl-D-glutamate + meso-2,6-Diaminoheptanedioate <=> ADP + Orthophosphate + UDP-N-acetylmuramoyl-L-alanyl-gamma-D-glutamyl-meso-2,6-diaminopimelate (R02788, EC 6.3.2.13). Catalysed by UDP-N-acetylmuramoyl-L-alanyl-D-glutamate--2,6-diaminopimelate ligase: MKK62_10635.
* UDP-N-acetylmuramoyl-L-alanyl-gamma-D-glutamyl-meso-2,6-diaminopimelate => UDP-N-acetylmuramoyl-L-alanyl-D-glutamyl-6-carboxy-L-lysyl-D-alanyl-D-alanine. ATP + UDP-N-acetylmuramoyl-L-alanyl-gamma-D-glutamyl-meso-2,6-diaminopimelate + D-Alanyl-D-alanine <=> ADP + Orthophosphate + UDP-N-acetylmuramoyl-L-alanyl-D-glutamyl-6-carboxy-L-lysyl-D-alanyl-D-alanine (R04617, EC 6.3.2.10). Catalysed by UDP-N-acetylmuramoyl-tripeptide--D-alanyl-D-alanine ligase: MKK62_10640.
* L-Homoserine <=> L-Aspartate 4-semialdehyde. L-Homoserine + NAD+ <=> L-Aspartate 4-semialdehyde + NADH + H+ (R01773, EC 1.1.1.3). Catalysed by homoserine dehydrogenase: MKK62_07220.
* L-Homoserine <=> L-Aspartate 4-semialdehyde. L-Homoserine + NADP+ <=> L-Aspartate 4-semialdehyde + NADPH + H+ (R01775, EC 1.1.1.3). Catalysed by homoserine dehydrogenase: MKK62_07220.

Modules complete in this genome
* Lysine biosynthesis, succinyl-DAP pathway, aspartate => lysine (M00016)
